Amino acids and related molecules in Thioalkalivibrio thiocyanoxidans ARh2
Subsystem of EMBL GEMs Thioalkalivibrio thiocyanoxidans ARh2, a genome-scale metabolic model of Thioalkalivibrio thiocyanoxidans ARh2. It holds 3 reactions and 1 gene.
The model file names no subsystems; reactions are grouped by the subsystem or pathway that their identifiers have in BiGG, VMH, KEGG or MetaCyc, so a group may be only a fragment of its pathway.

1. Histidinol phosphate transaminase, EC 2.6.1.9
   L-Glutamate + 3-(Imidazol-4-yl)-2-oxopropyl phosphate -> 2-Oxoglutarate + H+ + L-Histidinol phosphate  (cytosol)
   Genes: WP_019624247.1

2. O succinylhomoserine lyase  methanethiol, EC 4.2.99.9
   O-Succinyl-L-homoserine + Methanethiol -> H+ + L-Methionine + Succinate  (cytosol)

3. 2 keto 4 methylthiobutyrate transamination
   L-Aspartate + 2-keto-4-methylthiobutyrate -> L-Methionine + Oxaloacetate  (cytosol)